CD300LB: predicted functional interactions
Reactome functional interaction network. Organism: Homo sapiens.

CD300LB has a predicted functional interaction (classifier score) with CD300A (0.94), CD300C (0.94), CD300E (0.97), CD300LD (0.94), CD300LF (0.91).